(S)-allantoin degradation in Buttiauxella brennerae ATCC 51605

Class: Nitrogen metabolism. Proteins placed by automatic annotation (unreviewed entries).

Sub-pathway: allantoate from (S)-allantoin
Step 1 of 1: allantoinase (EC 3.5.2.5). Genes: allB (M975_0458, A0A1B7IVG3)
  (S)-allantoin + H2O = allantoate + H(+) [RHEA:17029]

Not placed at a step:
Member: ureidoglycolate lyase (EC 4.3.2.3). Genes: allA (M975_0452, A0A1B7IVK2)
  (S)-ureidoglycolate = urea + glyoxylate [RHEA:11304]
